Pathway: Citrate cycle (TCA cycle) - Caldimonas brevitalea
KEGG pathway pbh00020
Organism: Caldimonas brevitalea (Prokaryotes > Bacteria > Betaproteobacteria > Caldimonas)
The steps and any description are KEGG's general ones. This genome's genes are matched to them by orthology.
Class: Metabolism > Carbohydrate metabolism

Citrate cycle (TCA cycle, Krebs cycle) (module M00009, complete in this genome):
(1) Acetyl-CoA + Oxaloacetate <=> Citrate. Citrate + CoA <=> Acetyl-CoA + H2O + Oxaloacetate (R00351, EC 2.3.3.1, 2.3.3.5). Catalysed by citrate synthase: AAW51_1583; 2-methylcitrate synthase: prpC (AAW51_3456).
(2) Citrate <=> Isocitrate. Citrate <=> cis-Aconitate + H2O (R01325, EC 4.2.1.3). Catalysed by aconitate hydratase 2 / 2-methylisocitrate dehydratase: acnB (AAW51_1573); aconitate hydratase A / 2-methylisocitrate dehydratase: AAW51_1570. Then: Isocitrate <=> cis-Aconitate + H2O (R01900, EC 4.2.1.3). Catalysed by aconitate hydratase 2 / 2-methylisocitrate dehydratase: acnB; aconitate hydratase A / 2-methylisocitrate dehydratase: AAW51_1570. Alternatively: Citrate <=> Isocitrate (R01324, EC 4.2.1.3). Catalysed by aconitate hydratase 2 / 2-methylisocitrate dehydratase: acnB; aconitate hydratase A / 2-methylisocitrate dehydratase: AAW51_1570.
(3) Isocitrate => 2-Oxoglutarate. Isocitrate + NADP+ <=> Oxalosuccinate + NADPH + H+ (R01899, EC 1.1.1.42). Catalysed by isocitrate dehydrogenase: AAW51_1968. Then: Oxalosuccinate <=> 2-Oxoglutarate + CO2 (R00268, EC 1.1.1.42). Catalysed by isocitrate dehydrogenase: AAW51_1968. Alternatively: Isocitrate + NADP+ <=> 2-Oxoglutarate + CO2 + NADPH + H+ (R00267, EC 1.1.1.42). Catalysed by isocitrate dehydrogenase: AAW51_1968.
(4) 2-Oxoglutarate + Enzyme N6-(lipoyl)lysine => [Dihydrolipoyllysine-residue succinyltransferase] S-succinyldihydrolipoyllysine. 2-Oxoglutarate + Thiamin diphosphate <=> 3-Carboxy-1-hydroxypropyl-ThPP + CO2 (R00621, EC 1.2.4.2). Catalysed by 2-oxoglutarate dehydrogenase E1 component: AAW51_2273, AAW51_4232. Then: 3-Carboxy-1-hydroxypropyl-ThPP + Enzyme N6-(lipoyl)lysine <=> [Dihydrolipoyllysine-residue succinyltransferase] S-succinyldihydrolipoyllysine + Thiamin diphosphate (R03316, EC 1.2.4.2). Catalysed by 2-oxoglutarate dehydrogenase E1 component: AAW51_2273, AAW51_4232. Alternatively: 2-Oxoglutarate + Enzyme N6-(lipoyl)lysine <=> [Dihydrolipoyllysine-residue succinyltransferase] S-succinyldihydrolipoyllysine + CO2 (R01700, EC 1.2.4.2). Catalysed by 2-oxoglutarate dehydrogenase E1 component: AAW51_2273, AAW51_4232.
(5) [Dihydrolipoyllysine-residue succinyltransferase] S-succinyldihydrolipoyllysine <=> Succinyl-CoA + Enzyme N6-(dihydrolipoyl)lysine. Succinyl-CoA + Enzyme N6-(dihydrolipoyl)lysine <=> CoA + [Dihydrolipoyllysine-residue succinyltransferase] S-succinyldihydrolipoyllysine (R02570, EC 2.3.1.61). Catalysed by 2-oxoglutarate dehydrogenase E2 component (dihydrolipoamide succinyltransferase): AAW51_2274.
(6) Enzyme N6-(dihydrolipoyl)lysine <=> Enzyme N6-(lipoyl)lysine. Enzyme N6-(dihydrolipoyl)lysine + NAD+ <=> Enzyme N6-(lipoyl)lysine + NADH + H+ (R07618, EC 1.8.1.4). Catalysed by dihydrolipoyl dehydrogenase: AAW51_2275, AAW51_3168.
(7) Succinyl-CoA <=> Succinate. ATP + Succinate + CoA <=> ADP + Orthophosphate + Succinyl-CoA (R00405, EC 6.2.1.5). Catalysed by succinyl-CoA synthetase alpha subunit: sucD (AAW51_0105); succinyl-CoA synthetase beta subunit: sucC (AAW51_0106). Alternatively: Succinyl-CoA + Acetate <=> Acetyl-CoA + Succinate (R10343, EC 2.8.3.18). Catalysed by succinyl-CoA:acetate CoA-transferase: aarC (AAW51_3529).
(8) Succinate <=> Fumarate. Quinone + Succinate <=> Hydroquinone + Fumarate (R02164, EC 1.3.5.1). Catalysed by succinate dehydrogenase flavoprotein subunit: sdhA (AAW51_1580); succinate dehydrogenase iron-sulfur subunit: sdhB (AAW51_1581); succinate dehydrogenase cytochrome b subunit: sdhC (AAW51_1578); succinate dehydrogenase membrane anchor subunit: sdhD (AAW51_1579).
(9) Fumarate <=> (S)-Malate. (S)-Malate <=> Fumarate + H2O (R01082, EC 4.2.1.2). Catalysed by fumarate hydratase, class I: AAW51_1715; fumarate hydratase, class II: AAW51_5544.
(10) (S)-Malate <=> Oxaloacetate. (S)-Malate + NAD+ <=> Oxaloacetate + NADH + H+ (R00342, EC 1.1.1.37). Catalysed by malate dehydrogenase: mdh (AAW51_1576).

Pyruvate oxidation, pyruvate => acetyl-CoA (module M00307, complete in this genome):
(1) Pyruvate + Thiamin diphosphate => 2-(alpha-Hydroxyethyl)thiamine diphosphate. Pyruvate + Thiamin diphosphate <=> 2-(alpha-Hydroxyethyl)thiamine diphosphate + CO2 (R00014, EC 1.2.4.1). Catalysed by pyruvate dehydrogenase E1 component: aceE (AAW51_3170).
(2) 2-(alpha-Hydroxyethyl)thiamine diphosphate + Enzyme N6-(lipoyl)lysine <=> [Dihydrolipoyllysine-residue acetyltransferase] S-acetyldihydrolipoyllysine + Thiamin diphosphate (R03270, EC 1.2.4.1). Catalysed by pyruvate dehydrogenase E1 component: aceE.
(3) [Dihydrolipoyllysine-residue acetyltransferase] S-acetyldihydrolipoyllysine <=> Acetyl-CoA + Enzyme N6-(dihydrolipoyl)lysine. Acetyl-CoA + Enzyme N6-(dihydrolipoyl)lysine <=> CoA + [Dihydrolipoyllysine-residue acetyltransferase] S-acetyldihydrolipoyllysine (R02569, EC 2.3.1.12). Catalysed by pyruvate dehydrogenase E2 component (dihydrolipoyllysine-residue acetyltransferase): AAW51_3169.
* Alternative to steps 1-3: Pyruvate => Acetyl-CoA. Pyruvate + CoA + NAD+ <=> Acetyl-CoA + CO2 + NADH + H+ (R00209, EC 1.2.1.104). Catalysed by pyruvate dehydrogenase E1 component: aceE; dihydrolipoyl dehydrogenase: AAW51_2275, AAW51_3168; pyruvate dehydrogenase E2 component (dihydrolipoyllysine-residue acetyltransferase): AAW51_3169.
(4) Enzyme N6-(dihydrolipoyl)lysine <=> Enzyme N6-(lipoyl)lysine. Reaction R07618 (AAW51_2275, AAW51_3168), as in step 6 of module M00009.

Further reactions:
* Oxaloacetate => Phosphoenolpyruvate. GTP + Oxaloacetate <=> GDP + Phosphoenolpyruvate + CO2 (R00431, EC 4.1.1.32). Catalysed by phosphoenolpyruvate carboxykinase (GTP): AAW51_5465.
* Oxaloacetate => Phosphoenolpyruvate. ITP + Oxaloacetate <=> IDP + Phosphoenolpyruvate + CO2 (R00726, EC 4.1.1.32). Catalysed by phosphoenolpyruvate carboxykinase (GTP): AAW51_5465.

Modules complete in this genome:
* Citrate cycle, first carbon oxidation, oxaloacetate => 2-oxoglutarate (M00010)
* Citrate cycle, second carbon oxidation, 2-oxoglutarate => oxaloacetate (M00011)
* Gluconeogenesis, oxaloacetate => fructose-6P (M00003)
* Citrate cycle (TCA cycle, Krebs cycle) (M00009)
* Pyruvate oxidation, pyruvate => acetyl-CoA (M00307)
* Methylcitrate cycle (M00982)
